# RNA polymerase - Gordonia bronchialis
KEGG pathway gbr03020
Organism: Gordonia bronchialis (Prokaryotes > Bacteria > Actinomycetota > Gordonia)
Derived from the reference map by orthology, which does not show that the pathway is active here.
Class: Genetic Information Processing > Transcription

[Genes]
  Gbro_1138: DNA-directed RNA polymerase, beta subunit [K03043; EC 2.7.7.6]
  Gbro_1139: DNA-directed RNA polymerase, beta' subunit [K03046; EC 2.7.7.6]
  Gbro_3669: DNA-directed RNA polymerase, alpha subunit [K03040; EC 2.7.7.6]
  Gbro_2346: DNA-directed RNA polymerase, omega subunit [K03060; EC 2.7.7.6]
